EMBL GEMs Clostridium tepidum IEH 97212: Butanoate metabolism
Organism: Clostridium tepidum IEH 97212
3 reactions and 4 genes.
The model file names no subsystems; reactions are grouped by the subsystem or pathway that their identifiers have in BiGG, VMH, KEGG or MetaCyc, so a group may be only a fragment of its pathway.

- ATP + Butyrate (n-C4:0) -> ADP + Butanoyl phosphate in the cytosol. Butyrate kinase (EC 2.7.2.7), encoded by WP_078024200.1 or WP_078024202.1.
- Butanoyl-CoA + Phosphate <-> Coenzyme A + Butanoyl phosphate in the cytosol. Phosphate butyryltransferase (EC 2.3.1.19), encoded by WP_078024201.1 or WP_078054598.1.
- CO2 + H2O <-> H+ + Bicarbonate in the cytosol. HCO3 equilibration reaction (EC 4.2.1.1), spontaneous (no gene).

Genes: WP_078024200.1, WP_078024202.1, WP_078024201.1, WP_078054598.1